A KEGG organism pathway
Organism: Fulvitalea axinellae (Prokaryotes > Bacteria > Bacteroidota > Fulvitalea)
The steps and any description are KEGG's general ones. This genome's genes are matched to them by orthology.

Reaction sequence 1
1) D-Galacturonate <=> D-Tagaturonate (R01983, EC 5.3.1.12). Catalysed by glucuronate isomerase: uxaC (FUAX_45730).
2) D-Tagaturonate => D-Altronate. D-Altronate + NAD+ <=> D-Tagaturonate + NADH + H+ (R02555, EC 1.1.1.58). Catalysed by tagaturonate reductase: uxaB (FUAX_29560).
3) D-Altronate => 2-Dehydro-3-deoxy-D-gluconate. D-Altronate <=> 2-Dehydro-3-deoxy-D-gluconate + H2O (R01540, EC 4.2.1.7). Catalysed by altronate hydrolase: garD (FUAX_29570).
4) 2-Dehydro-3-deoxy-D-gluconate <=> 2-Dehydro-3-deoxy-6-phospho-D-gluconate. ATP + 2-Dehydro-3-deoxy-D-gluconate <=> ADP + 2-Dehydro-3-deoxy-6-phospho-D-gluconate (R01541, EC 2.7.1.45). Catalysed by 2-dehydro-3-deoxygluconokinase: FUAX_45740.
5) 2-Dehydro-3-deoxy-6-phospho-D-gluconate <=> Pyruvate + D-Glyceraldehyde 3-phosphate. 2-Dehydro-3-deoxy-6-phospho-D-gluconate <=> D-Glyceraldehyde 3-phosphate + Pyruvate (R05605, EC 4.1.2.14). Catalysed by 2-dehydro-3-deoxyphosphogluconate aldolase / (4S)-4-hydroxy-2-oxoglutarate aldolase: FUAX_45720.

Further reactions
- UDP-glucose <=> UDP-glucuronate. UDP-glucose + H2O + 2 NAD+ <=> UDP-glucuronate + 2 NADH + 2 H+ (R00286, EC 1.1.1.22). Catalysed by UDPglucose 6-dehydrogenase: ugd (FUAX_24800).
- beta-D-Glucuronoside => D-Glucuronate. H2O + beta-D-Glucuronoside <=> D-Glucuronate + Alcohol (R01478, EC 3.2.1.31). Catalysed by beta-glucuronidase: FUAX_47400.
- D-Xylulose <=> D-Xylulose 5-phosphate. ATP + D-Xylulose <=> ADP + D-Xylulose 5-phosphate (R01639, EC 2.7.1.17). Catalysed by xylulokinase: FUAX_07250, FUAX_15240.
- D-Glucuronate <=> D-Fructuronate (R01482, EC 5.3.1.12). Catalysed by glucuronate isomerase: uxaC.
- D-Mannonate <=> 2-Dehydro-3-deoxy-D-gluconate. D-Mannonate <=> 2-Dehydro-3-deoxy-D-gluconate + H2O (R05606, EC 4.2.1.8). Catalysed by mannonate dehydratase: uxuA (FUAX_45750).
- 2,5-Dioxopentanoate => 2-Oxoglutarate. 2,5-Dioxopentanoate + NADP+ + H2O <=> 2-Oxoglutarate + NADPH + H+ (R00264, EC 1.2.1.26). Catalysed by 2,5-dioxopentanoate dehydrogenase: aldH (FUAX_31220).
- D-Xylose <=> D-Xylulose (R01432, EC 5.3.1.5). Catalysed by xylose isomerase: xylA (FUAX_07260).
- D-Xylulose <=> D-Lyxose (R01898, EC 5.3.1.15). Catalysed by D-lyxose ketol-isomerase: FUAX_35300, FUAX_37100.
- 5-Dehydro-4-deoxy-D-glucuronate <=> (4S)-4,6-Dihydroxy-2,5-dioxohexanoate (R04383, EC 5.3.1.17). Catalysed by 4-deoxy-L-threo-5-hexosulose-uronate ketol-isomerase: kduI1 (FUAX_20440).
- D-Ribulose 5-phosphate <=> D-Xylulose 5-phosphate (R01529, EC 5.1.3.1). Catalysed by ribulose-phosphate 3-epimerase: rpe (FUAX_16920).
- D-Arabinose <=> D-Ribulose (R01577, EC 5.3.1.3). Catalysed by L-fucose/D-arabinose isomerase: fucI (FUAX_51460).
- D-Ribulose <=> D-Ribulose 5-phosphate. ATP + D-Ribulose <=> ADP + D-Ribulose 5-phosphate (R01526, EC 2.7.1.16). Catalysed by L-ribulokinase: araB (FUAX_34380).
- D-Ribulose => D-Ribulose 1-phosphate. ATP + D-Ribulose <=> ADP + D-Ribulose 1-phosphate (R12695, EC 2.7.1.51). Catalysed by L-fuculokinase: fucK (FUAX_51450).
- D-Ribulose 1-phosphate <=> Glycerone phosphate + Glycolaldehyde (R12696, EC 4.1.2.17). Catalysed by L-fuculose-phosphate aldolase: FUAX_36810.
- L-Ribulose <=> L-Ribulose 5-phosphate. ATP + L-Ribulose <=> ADP + L-Ribulose 5-phosphate (R02439, EC 2.7.1.16). Catalysed by L-ribulokinase: araB.

This pathway is Pentose and glucuronate interconversions - Fulvitalea axinellae.
KEGG pathway fax00040
Class: Metabolism > Carbohydrate metabolism

Modules complete in this genome
- Galacturonate degradation, bacteria, galacturonate => pyruvate + glyceraldehyde-3P (M00631)
